MapMan bin: Amino acid metabolism > biosynthesis > pyruvate family > pyruvate-derived amino acids > dihydroxy-acid dehydratase
Species: Davidia involucrata
Database: MapMan bin assignment (PLAZA 5.0)
Identifier: 4.1.3.2.3
Parent bin: Amino acid metabolism > biosynthesis > pyruvate family > pyruvate-derived amino acids

Genes assigned to this bin (1):
- Dinv38268
